A KEGG organism pathway
Organism: Bombus huntii (Hunt bumble bee) (Eukaryotes > Animals > Insects > Hymenoptera)
Genes are placed on KEGG's reference pathway by orthology. The organism may not use every step.

Interactions and regulation (reference wiring, genes placed by orthology)
  Ecr induces expression of Dronc, Eip74EF, br and Eip93F.
  Eip93F induces expression of Dark, Dronc and 126867904 [CASP7]/126870847 [CASP7].
  br induces expression of Dronc and 126867904 [CASP7]/126870847 [CASP7].
  Eip74EF induces expression of 126867904 [CASP7]/126870847 [CASP7].
  126864489 [BUFFY] inhibits Drp1.
  126864489 [BUFFY] indirectly inhibits Dark.
  Dark activates Dronc.
  Dronc activates 126867904 [CASP7]/126870847 [CASP7].
  126867904 [CASP7]/126870847 [CASP7] inhibits bic, 126871480 [LMNB], eIF5 and Parp1.
  PEK activates crc.
  Dredd activates 126867904 [CASP7]/126870847 [CASP7].
  Egfr activates Ras85D.
  Ras85D activates Raf.
  Raf activates rl.
  Traf4 activates Ask1.
  Ask1 indirectly activates bsk.
  bsk activates Jra and kay by phosphorylation.
  kay induces expression of 126871718 [DUSP10].
  126871718 [DUSP10] inhibits bsk.
  Jra induces expression of 126871718 [DUSP10].
  egr activates wgn.
  wgn activates 126867251 [TRAF6].
  126867251 [TRAF6] activates the complex of Tab2 + 126871651 [MAP3K7].
  126871651 [MAP3K7] activates 126865238 [MAP2K7] by phosphorylation.
  126865238 [MAP2K7] activates bsk by phosphorylation.

Genes
  Ecr (126874832): ecdysone receptor isoform X1 [K14034]
  Dronc (126872496): caspase-6-like [K20009; EC 3.4.22.-]
  Eip74EF (126865274): ecdysone-induced protein 74EF isoform X1 [K09428]
  br (126872483): broad-complex core protein isoforms 1/2/3/4/5 isoform X1 [K02174]
  Eip93F (126869961): mushroom body large-type Kenyon cell-specific protein 1 isoform X1 [K20015]
  126867904: caspase-1-like [K04397; EC 3.4.22.60]
  126870847: caspase-like [K04397; EC 3.4.22.60]
  Dark (126868313): apoptotic protease-activating factor 1 isoform X1 [K02084]
  126864489: uncharacterized protein LOC126864489 isoform X1 [K20017]
  Drp1 (126869573): dynamin-1-like protein [K17065; EC 3.6.5.5]
  Marf (126864152): transmembrane GTPase Marf isoform X1 [K06030; EC 3.6.5.-]
  CytC (126864429): cytochrome c [K08738]
  126865061: cytochrome c iso-1/iso-2-like [K08738]
  Tspo (126864964): translocator protein [K05770]
  AIF (126878352): apoptosis-inducing factor 1, mitochondrial [K04727; EC 1.-.-.-]
  Miro (126863360): mitochondrial Rho GTPase isoform X1 [K07870; EC 3.6.5.-]
  Bruce (126871892): baculoviral IAP repeat-containing protein 6 isoform X1 [K10586; EC 2.3.2.23]
  PEK (126864721): eukaryotic translation initiation factor 2-alpha kinase isoform X1 [K08860; EC 2.7.11.1]
  crc (126866414): activating transcription factor of chaperone isoform X1 [K04374]
  HtrA2 (126870252): serine protease HTRA2, mitochondrial [K08669; EC 3.4.21.108]
  Dredd (126878305): caspase-8-like [K04398; EC 3.4.22.61]
  bic (126878271): transcription factor BTF3 homolog 4-like [K01527]
  eIF5 (126866103): eukaryotic translation initiation factor 5 [K03262]
  126871480: lamin Dm0-like isoform X1 [K07611]
  Parp1 (126878358): poly [ADP-ribose] polymerase [K24070; EC 2.4.2.30]
  Egfr (126876531): epidermal growth factor receptor isoform X1 [K04361; EC 2.7.10.1]
  Ras85D (126868265): ras-like protein 1 [K07827]
  Raf (126865237): raf homolog serine/threonine-protein kinase Raf [K04365; EC 2.7.11.1]
  rl (126864653): mitogen-activated protein kinase 1 [K04371; EC 2.7.11.24]
  hpo (126866548): serine/threonine-protein kinase 3 isoform X1 [K04412]
  126872055: scaffold protein salvador-like isoform X1 [K16686]
  wts (126867776): serine/threonine-protein kinase Warts [K08791; EC 2.7.11.1]
  Traf4 (126864651): TNF receptor-associated factor 4 isoform X1 [K09848]
  Ask1 (126870275): mitogen-activated protein kinase kinase kinase 15 isoform X1 [K04426; EC 2.7.11.25]
  egr (126863762): protein eiger isoform X1 [K16678]
  wgn (126875094): tumor necrosis factor receptor superfamily member wengen [K16679]
  126867251: TNF receptor-associated factor 6-like [K03175; EC 2.3.2.27]
  126871651: mitogen-activated protein kinase kinase kinase 7-like [K04427; EC 2.7.11.25]
  Tab2 (126873506): TGF-beta-activated kinase 1 and MAP3K7-binding protein 3 isoform X1 [K04404]
  126865238: dual specificity mitogen-activated protein kinase kinase hemipterous-like [K04431; EC 2.7.12.2]
  bsk (126864378): uncharacterized protein LOC126864378 isoform X1 [K04440; EC 2.7.11.24]
  Jra (126865780): transcription factor Jun [K04448]
  kay (126872146): transcription factor kayak isoform X1 [K09031]
  126871718: dual specificity protein phosphatase 10 isoform X1 [K20216; EC 3.1.3.16, 3.1.3.48]
  tefu (126866921): serine-protein kinase ATM isoform X1 [K04728; EC 2.7.11.1]
  126873080: serine/threonine-protein kinase atr [K06640; EC 2.7.11.1]

The pathway described above: Apoptosis - fly - Bombus huntii (Hunt bumble bee)
KEGG pathway bhun04214
Class: Cellular Processes > Cell growth and death
